Organism: Triticum turgidum
Source: MapMan bin assignment (PLAZA 5.0)

Phytochelatin synthase (3):
TRITD5Av1G248160, TRITD7Av1G066180, TRITD7Bv1G042220

Class lambda S-transferase (8):
TRITD4Av1G048300 TRITD4Av1G048450 TRITD7Av1G242630 TRITD4Bv1G123770 TRITD4Av1G048280 TRITD4Bv1G123790 TRITD4Bv1G123890 TRITD4Av1G048290

MapMan bin: External stimuli response > toxic compounds > arsenic > glutathione-mediated detoxification
Identifier: 26.7.2.3
Parent bin: External stimuli response > toxic compounds > arsenic
Child terms with annotated genes: External stimuli response > toxic compounds > arsenic > glutathione-mediated detoxification > phytochelatin synthase (PCS) (3); External stimuli response > toxic compounds > arsenic > glutathione-mediated detoxification > class lambda glutathione S-transferase (8)
